Gluconeogenesis in Paracoccus contaminans

Class: Carbohydrate biosynthesis. Proteins placed by automatic annotation (unreviewed entries).

Member: glucose-6-phosphate isomerase (EC 5.3.1.9). Genes: pgi (B0A89_09790, A0A1W6CYD7)
  alpha-D-glucose 6-phosphate = beta-D-fructose 6-phosphate [RHEA:11816]
Member: triose-phosphate isomerase (EC 5.3.1.1). Genes: tpiA (B0A89_10385, A0A1W6D176)
  D-glyceraldehyde 3-phosphate = dihydroxyacetone phosphate [RHEA:18585]
Member: phosphoenolpyruvate carboxykinase (ATP) (EC 4.1.1.49). Genes: pckA (B0A89_09740, A0A1W6CYC8)
  oxaloacetate + ATP = phosphoenolpyruvate + ADP + CO2 [RHEA:18617]
